Lysine biosynthesis in Hyphomonas neptunium ATCC 15444

Genome GCF_000013025.1 (Alphaproteobacteria); 10 of 12 orthologous groups present.

- MetL1, Aspartate kinase (COG0527; EC 2.7.2.4): HNE_RS03080 (WP_011645647.1, 415 aa), HNE_RS08110 (WP_011646651.1, 482 aa)
  L-aspartate + ATP = 4-phospho-L-aspartate + ADP
- Asd, Aspartate-semialdehyde dehydrogenase (COG0136; EC 1.2.1.11): HNE_RS00305 (WP_011645095.1, 344 aa)
  L-aspartate 4-semialdehyde + phosphate + NADP(+) = 4-phospho-L-aspartate + NADPH + H(+)
- DapA, 4-hydroxy-tetrahydrodipicolinate synthase (COG0329; EC 4.3.3.7): HNE_RS13855 (WP_011647776.1, 293 aa)
  L-aspartate 4-semialdehyde + pyruvate = (2S,4S)-4-hydroxy-2,3,4,5-tetrahydrodipicolinate + H2O + H(+)
- DapB, 4-hydroxy-tetrahydrodipicolinate reductase (COG0289; EC 1.17.1.8): HNE_RS02185 (WP_011645467.1, 276 aa)
  (1) (S)-2,3,4,5-tetrahydrodipicolinate + NAD(+) + H2O = (2S,4S)-4-hydroxy-2,3,4,5-tetrahydrodipicolinate + NADH + H(+). (2) (S)-2,3,4,5-tetrahydrodipicolinate + NADP(+) + H2O = (2S,4S)-4-hydroxy-2,3,4,5-tetrahydrodipicolinate + NADPH + H(+)
- DapD, Tetrahydrodipicolinate N-succinyltransferase (COG2171; EC 2.3.1.117): HNE_RS02110 (WP_011645451.1, 275 aa)
  (S)-2,3,4,5-tetrahydrodipicolinate + succinyl-CoA + H2O = (S)-2-succinylamino-6-oxoheptanedioate + CoA
- AbgB, N-acetyldiaminopimelate deacetylase (COG1473; EC 3.5.1.47): HNE_RS03460 (WP_233351989.1, 482 aa)
  N-acetyl-(2S,6S)-2,6-diaminopimelate + H2O = (2S,6S)-2,6-diaminopimelate + acetate
- DapF, Diaminopimelate epimerase (COG0253; EC 5.1.1.7): HNE_RS17445 (WP_011648494.1, 269 aa)
  (2S,6S)-2,6-diaminopimelate = meso-2,6-diaminopimelate
- LysA, Diaminopimelate decarboxylase (COG0019; EC 4.1.1.20): HNE_RS02915 (WP_011645614.1, 376 aa), HNE_RS14795 (WP_011647965.1, 398 aa), HNE_RS17120 (WP_011648429.1, 424 aa)
  meso-2,6-diaminopimelate + H(+) = L-lysine + CO2
- LysX, LysW-2-aminoadipate ligase (COG0189; EC 6.3.2.43): HNE_RS01520 (WP_011645331.1, 316 aa), HNE_RS10080 (WP_011647034.1, 292 aa), HNE_RS12700 (WP_011647559.1, 489 aa), HNE_RS15410 (WP_035592261.1, 462 aa)
  [amino-group carrier protein]-C-terminal-L-glutamate + L-2-aminoadipate + ATP = [amino-group carrier protein]-C-terminal-N-(1,4-dicarboxybutan-1-yl)-L-glutamine + ADP + phosphate + H(+)
- Saccharopine reductase, EC 1.5.1.10 (COG1748): HNE_RS02925 (WP_011645617.1, 404 aa), HNE_RS07925 (WP_011646612.1, 326 aa)
Not found in this genome: ARO8 (COG1167), Lys2b (COG3320)
